# Folate biosynthesis - Cohnella cholangitidis
KEGG pathway cchl00790
Organism: Cohnella cholangitidis (Prokaryotes > Bacteria > Bacilli > Cohnella)
Projected from a reference pathway through KEGG orthologs, so not all of it need apply to this organism.
Class: Metabolism > Metabolism of cofactors and vitamins

Molybdenum cofactor biosynthesis, GTP => molybdenum cofactor (module M00880, complete in this genome):
1) GTP => (8S)-3',8-Cyclo-7,8-dihydroguanosine 5'-triphosphate. GTP + S-Adenosyl-L-methionine + Reduced acceptor <=> (8S)-3',8-Cyclo-7,8-dihydroguanosine 5'-triphosphate + 5'-Deoxyadenosine + L-Methionine + Acceptor (R09394, EC 4.1.99.22). Catalysed by GTP 3',8-cyclase: moaA (FPL14_22900), moaA (FPL14_27630).
2) (8S)-3',8-Cyclo-7,8-dihydroguanosine 5'-triphosphate => Precursor Z. (8S)-3',8-Cyclo-7,8-dihydroguanosine 5'-triphosphate + H2O <=> Precursor Z + Diphosphate (R11372, EC 4.6.1.17). Catalysed by cyclic pyranopterin monophosphate synthase: moaC (FPL14_20305).
3) Precursor Z => Molybdopterin. Precursor Z + 2 Thiocarboxy-[sulfur-carrier protein] <=> Molybdopterin + 2 Sulfur-carrier protein (R09395, EC 2.8.1.12). Catalysed by molybdopterin synthase catalytic subunit: FPL14_22895.
4) Molybdopterin => Adenylated molybdopterin. ATP + Molybdopterin <=> Diphosphate + Adenylated molybdopterin (R09726, EC 2.7.7.75). Catalysed by molybdopterin adenylyltransferase: FPL14_21145; molybdopterin adenylyltransferase: FPL14_20310.
5) Adenylated molybdopterin => Molybdoenzyme molybdenum cofactor. Adenylated molybdopterin + Molybdate <=> Molybdoenzyme molybdenum cofactor + AMP + H2O (R09735, EC 2.10.1.1). Catalysed by molybdopterin molybdotransferase: FPL14_04710.

Tetrahydrofolate biosynthesis, GTP => THF (module M00126, partly present):
1) GTP => Formamidopyrimidine nucleoside triphosphate. GTP + H2O <=> Formamidopyrimidine nucleoside triphosphate (R00428, EC 3.5.4.16). Catalysed by GTP cyclohydrolase IA: folE (FPL14_09500).
2) Formamidopyrimidine nucleoside triphosphate => 2,5-Diaminopyrimidine nucleoside triphosphate. Formamidopyrimidine nucleoside triphosphate + H2O <=> 2,5-Diaminopyrimidine nucleoside triphosphate + Formate (R05046, EC 3.5.4.16). Catalysed by GTP cyclohydrolase IA: folE.
3) 2,5-Diaminopyrimidine nucleoside triphosphate <=> 2,5-Diamino-6-(5'-triphosphoryl-3',4'-trihydroxy-2'-oxopentyl)-amino-4-oxopyrimidine (R05048, EC 3.5.4.16). Catalysed by GTP cyclohydrolase IA: folE.
4) 2,5-Diamino-6-(5'-triphosphoryl-3',4'-trihydroxy-2'-oxopentyl)-amino-4-oxopyrimidine => 7,8-Dihydroneopterin 3'-triphosphate. 7,8-Dihydroneopterin 3'-triphosphate + H2O <=> 2,5-Diamino-6-(5'-triphosphoryl-3',4'-trihydroxy-2'-oxopentyl)-amino-4-oxopyrimidine (R04639, EC 3.5.4.16). Catalysed by GTP cyclohydrolase IA: folE.
5) 7,8-Dihydroneopterin 3'-triphosphate => Dihydroneopterin phosphate. Reaction R04638. No gene is listed for this step.
6) Dihydroneopterin phosphate => 7,8-Dihydroneopterin. Reaction R04621. No gene is listed for this step.
7) 7,8-Dihydroneopterin => 6-(Hydroxymethyl)-7,8-dihydropterin. 7,8-Dihydroneopterin <=> Glycolaldehyde + 6-(Hydroxymethyl)-7,8-dihydropterin (R03504, EC 4.1.2.25). Catalysed by 7,8-dihydroneopterin aldolase/epimerase/oxygenase: folB (FPL14_14525).
8) 6-(Hydroxymethyl)-7,8-dihydropterin => 6-Hydroxymethyl-7,8-dihydropterin diphosphate. Reaction R03503. No gene is listed for this step.
9) From the product of step 7: 6-(Hydroxymethyl)-7,8-dihydropterin => Dihydropteroate. 6-(Hydroxymethyl)-7,8-dihydropterin + 4-Aminobenzoate <=> Dihydropteroate + H2O (R03066, EC 2.5.1.15). Catalysed by dihydropteroate synthase: folP (FPL14_14520).
10) From the product of step 8: 6-Hydroxymethyl-7,8-dihydropterin diphosphate => Dihydropteroate. 6-Hydroxymethyl-7,8-dihydropterin diphosphate + 4-Aminobenzoate <=> Diphosphate + Dihydropteroate (R03067, EC 2.5.1.15). Catalysed by dihydropteroate synthase: folP.
11) Dihydropteroate => Dihydrofolate. ATP + Dihydropteroate + L-Glutamate <=> ADP + Orthophosphate + Dihydrofolate (R02237, EC 6.3.2.12, 6.3.2.17). Catalysed by dihydrofolate synthase / folylpolyglutamate synthase: FPL14_23500.
12) Dihydrofolate <=> Tetrahydrofolate. Tetrahydrofolate + NAD+ <=> Dihydrofolate + NADH + H+ (R00936, EC 1.5.1.3). Catalysed by dihydrofolate reductase: FPL14_28160. Alternatively: Tetrahydrofolate + NADP+ <=> Dihydrofolate + NADPH + H+ (R00939, EC 1.5.1.3). Catalysed by dihydrofolate reductase: FPL14_28160.

Further reactions:
- GTP => 2,5-Diamino-6-(5-phospho-D-ribosylamino)pyrimidin-4(3H)-one. GTP + 4 H2O <=> Formate + 2,5-Diamino-6-(5-phospho-D-ribosylamino)pyrimidin-4(3H)-one + 2 Orthophosphate (R00425, EC 3.5.4.25). Catalysed by GTP cyclohydrolase II: FPL14_18155; 3,4-dihydroxy 2-butanone 4-phosphate synthase / GTP cyclohydrolase II: FPL14_26545.
- 7-Cyano-7-carbaguanine => 7-Aminomethyl-7-carbaguanine. 7-Aminomethyl-7-carbaguanine + 2 NADP+ <=> 7-Cyano-7-carbaguanine + 2 NADPH + 2 H+ (R07605, EC 1.7.1.13). Catalysed by 7-cyano-7-deazaguanine reductase: queF (FPL14_19240).
- 7,8-Dihydroneopterin => 7,8-Dihydroxanthopterin. 7,8-Dihydroneopterin + Oxygen <=> 7,8-Dihydroxanthopterin + Formate + Glycolaldehyde (R11037, EC 1.13.11.81). Catalysed by 7,8-dihydroneopterin aldolase/epimerase/oxygenase: folB.
- 7,8-Dihydroneopterin <=> 7,8-Dihydromonapterin (R11073, EC 5.1.99.8). Catalysed by 7,8-dihydroneopterin aldolase/epimerase/oxygenase: folB.
- Dihydrofolate <=> Folate. Dihydrofolate + NAD+ <=> Folate + NADH + H+ (R02235, EC 1.5.1.3). Catalysed by dihydrofolate reductase: FPL14_28160.
- Folate => Tetrahydrofolate. Tetrahydrofolate + 2 NAD+ <=> Folate + 2 NADH + 2 H+ (R00937, EC 1.5.1.3). Catalysed by dihydrofolate reductase: FPL14_28160.
- Tetrahydrofolate <=> THF-L-glutamate. ATP + Tetrahydrofolate + L-Glutamate <=> ADP + Orthophosphate + THF-L-glutamate (R00942, EC 6.3.2.17). Catalysed by dihydrofolate synthase / folylpolyglutamate synthase: FPL14_23500.
- Folate => Tetrahydrofolate. Tetrahydrofolate + 2 NADP+ <=> Folate + 2 NADPH + 2 H+ (R00940, EC 1.5.1.3). Catalysed by dihydrofolate reductase: FPL14_28160.
- Dihydrofolate <=> Folate. Dihydrofolate + NADP+ <=> Folate + NADPH + H+ (R02236, EC 1.5.1.3). Catalysed by dihydrofolate reductase: FPL14_28160.
- 4a-Hydroxytetrahydrobiopterin => Dihydrobiopterin. 4a-Hydroxytetrahydrobiopterin <=> Dihydrobiopterin + H2O (R04734, EC 4.2.1.96). Catalysed by 4a-hydroxytetrahydrobiopterin dehydratase: FPL14_14750.
- 7,8-Dihydrobiopterin => Tetrahydrobiopterin. Tetrahydrobiopterin + NADP+ <=> 7,8-Dihydrobiopterin + NADPH + H+ (R11765, EC 1.5.1.3). Catalysed by dihydrofolate reductase: FPL14_28160.
- Chorismate => 4-Amino-4-deoxychorismate. Chorismate + 2 L-Glutamine + H2O <=> 4-Amino-4-deoxychorismate + 2 L-Glutamate + Ammonia (R12939, EC 2.6.1.123). Catalysed by 4-amino-4-deoxychorismate synthase (2-amino-4-deoxychorismate-forming) component II: pabA (FPL14_14510); 4-amino-4-deoxychorismate synthase (2-amino-4-deoxychorismate-forming) component I: FPL14_14505.
- THF-polyglutamate <=> THF-polyglutamate. ATP + THF-polyglutamate(n) + L-Glutamate <=> ADP + Orthophosphate + THF-polyglutamate(n+1) (R04241, EC 6.3.2.17). Catalysed by dihydrofolate synthase / folylpolyglutamate synthase: FPL14_23500.

Compounds on the reference map, across all species:
GTP; Tetrahydrofolate; 5-Phospho-alpha-D-ribose 1-diphosphate; 4-Hydroxybenzoate; Chorismate; Glycolaldehyde; Dihydrobiopterin; Tetrahydrobiopterin; Dihydrofolate; Folate; 4-Aminobenzoate; Sepiapterin; Dihydropteroate; 5,6,7,8-Tetrahydromethanopterin; 6-(Hydroxymethyl)-7,8-dihydropterin; 2,5-Diamino-6-(5-phospho-D-ribosylamino)pyrimidin-4(3H)-one; Pyrimidodiazepine; 7,8-Dihydrobiopterin; THF-polyglutamate; 6-Pyruvoyltetrahydropterin; 6-Lactoyl-5,6,7,8-tetrahydropterin; 6-Hydroxymethyl-7,8-dihydropterin diphosphate; 7,8-Dihydroneopterin; 7,8-Dihydroneopterin 3'-triphosphate; Formamidopyrimidine nucleoside triphosphate; 2,5-Diaminopyrimidine nucleoside triphosphate; Molybdopterin; Dihydroneopterin phosphate; Neopterin; 7,8-Dihydromethanopterin; 2,5-Diamino-6-(5'-triphosphoryl-3',4'-trihydroxy-2'-oxopentyl)-amino-4-oxopyrimidine; Biopterin; THF-L-glutamate; 4-Amino-4-deoxychorismate; 4a-Hydroxytetrahydrobiopterin; 7-Cyano-7-carbaguanine; 7-Aminomethyl-7-carbaguanine; Molybdoenzyme molybdenum cofactor; Precursor Z; Tetrahydrosarcinapterin; Adenylated molybdopterin; Guanylyl molybdenum cofactor; 6-Carboxy-5,6,7,8-tetrahydropterin; 7-Carboxy-7-carbaguanine; L-threo-Tetrahydrobiopterin; 4-(beta-D-Ribofuranosyl)aniline 5'-phosphate; N-[(7,8-Dihydropterin-6-yl)methyl]-4-(beta-D-ribofuranosyl)aniline 5'-phosphate; 7,8-Dihydroneopterin 2'-phosphate; 7,8-Dihydroneopterin 2',3'-cyclic phosphate; 5,6,7,8-Tetrahydromonapterin; 7,8-Dihydromonapterin; 7,8-Dihydroxanthopterin; 7,8-Dihydromonapterin 3'-triphosphate; 4-(beta-D-Ribofuranosyl)phenol 5'-phosphate; (8S)-3',8-Cyclo-7,8-dihydroguanosine 5'-triphosphate; Cytidylyl molybdenum cofactor; Thio-molybdenum cofactor; 6-(1'-Hydroxy-2'-oxopropyl)-tetrahydropterin

Modules complete in this genome:
- Molybdenum cofactor biosynthesis, GTP => molybdenum cofactor (M00880)

Related pathways:
- Purine metabolism; Benzoate degradation; Phenylalanine, tyrosine and tryptophan biosynthesis; One carbon pool by folate; Methane metabolism
